N-acetylmuramate degradation in Micromonospora arborensis

Class: Amino-sugar metabolism. Proteins placed by automatic annotation (unreviewed entries).

Member: N-acetylmuramic acid 6-phosphate etherase (EC 4.2.1.126). Genes: murQ (C7C45_23600, A0A318NJD8), murQ (C7C45_00230, A0A318NVC2)
  N-acetyl-D-muramate 6-phosphate + H2O = N-acetyl-D-glucosamine 6-phosphate + (R)-lactate [RHEA:26410]
